Teichoic acid biosynthesis in Virgibacillus indicus

Class: Cell wall biogenesis. Proteins placed by automatic annotation (unreviewed entries).

Member: N-acetylglucosaminyldiphosphoundecaprenol N-acetyl-beta-D-mannosaminyltransferase (EC 2.4.1.187). Genes: CIL03_12050 (A0A265N980)
  UDP-N-acetyl-alpha-D-mannosamine + N-acetyl-alpha-D-glucosaminyl-di-trans,octa-cis-undecaprenyl diphosphate = N-acetyl-beta-D-mannosaminyl-(1->4)-N-acetyl-alpha-D-glucosaminyl di-trans,octa-cis-undecaprenyl diphosphate + UDP + H(+) [RHEA:16053]
